Urea degradation in Sphaerobolus stellatus SS14

Class: Nitrogen metabolism. Proteins placed by automatic annotation (unreviewed entries).

Sub-pathway: CO(2) and NH(3) from urea (urease route)
Step 1 of 1: urease (EC 3.5.1.5). Genes: M422DRAFT_256481 (A0A0C9VGG5)
  urea + 2 H2O + H(+) = hydrogencarbonate + 2 NH4(+) [RHEA:20557]

Not placed at a step:
Other members. Genes: M422DRAFT_779308 (A0A0C9UNH4)
